Organism: Pisum sativum
Source: MapMan bin assignment (PLAZA 5.0)

Catalytic subunit alpha (2):
Psat0ss839g0160, Psat0s1692g0080

Regulatory subunit beta (2):
Psat4g076400, Psat2g175440

MapMan bin: Protein modification > phosphorylation > CMGC protein kinase superfamily > CK-II protein kinase heterodimer
Identifier: 18.4.3.9
Parent bin: Protein modification > phosphorylation > CMGC protein kinase superfamily
Child terms with annotated genes: Protein modification > phosphorylation > CMGC protein kinase superfamily > CK-II protein kinase heterodimer > catalytic subunit alpha (2); Protein modification > phosphorylation > CMGC protein kinase superfamily > CK-II protein kinase heterodimer > regulatory subunit beta (2)
